Gut microbiome atlas model msp_1827: Folate biosynthesis
Organism: unclassified Bacteroidales (metagenomic species pangenome msp_1827)
15 reactions.
The model file names no subsystems; reactions are grouped by the subsystem or pathway that their identifiers have in BiGG, VMH, KEGG or MetaCyc, so a group may be only a fragment of its pathway.

1. GTP 7,8-8,9-dihydrolase, EC 3.5.4.16
   H2O + GTP => Formamidopyrimidine nucleoside triphosphate  (cytosol)

2. Formamidopyrimidine nucleoside triphosphate 7,8-8,9-dihydrolase, EC 3.5.4.16
   H2O + Formamidopyrimidine nucleoside triphosphate <=> Formate + H+ + 2,5-Diaminopyrimidine nucleoside triphosphate  (cytosol)

3. GTP 7,8-8,9-dihydrolase, EC 3.5.4.16, 6.-.-.-
   2,5-Diaminopyrimidine nucleoside triphosphate <=> 2,5-Diamino-6-(5'-triphosphoryl-3',4'-trihydroxy-2'-oxopentyl)- amino-4-oxopyrimidine  (cytosol)

4. 2-Amino-4-hydroxy-6-(erythro-1,2,3-trihydroxypropyl), EC 3.5.4.16
   2,5-Diamino-6-(5'-triphosphoryl-3',4'-trihydroxy-2'-oxopentyl)- amino-4-oxopyrimidine => H2O + 7,8-Dihydroneopterin 3'-triphosphate  (cytosol)

5. 2-Amino-4-hydroxy-6-(erythro-1,2,3-trihydroxypropyl), EC 4.2.3.12
   7,8-Dihydroneopterin 3'-triphosphate <=> H+ + Triphosphate + 6-Pyruvoyltetrahydropterin  (cytosol)

6. 2-Amino-4-hydroxy-6-(erythro-1,2,3-trihydroxypropyl), EC 3.1.3.1
   3 H2O + 7,8-Dihydroneopterin 3'-triphosphate => 3 Phosphate + 3 H+ + Dihydroneopterin  (cytosol)

7. 2-Amino-4-hydroxy-6-(D-erythro-1,2,3-trihydroxypropyl)-7,8-, EC 4.1.2.25
   Dihydroneopterin <=> Glycolaldehyde + 6-hydroxymethyl dihydropterin  (cytosol)

8. 2-Amino-4-hydroxy-6-hydroxymethyl-7,8-dihydropteridine:4-, EC 2.5.1.15
   ABEE + 6-hydroxymethyl dihydropterin => H2O + Dihydropteroate  (cytosol)

9. 7,8-dihydropteroate:L-glutamate ligase (ADP-forming), EC 6.3.2.12, 6.3.2.17
   ATP + L-Glutamate + Dihydropteroate => ADP + Phosphate + H+ + Dihydrofolate  (cytosol)

10. ATP:2-amino-4-hydroxy-6-hydroxymethyl-7,8-dihydropteridine, EC 2.7.6.3
   ATP + 6-hydroxymethyl dihydropterin => AMP + 2-Amino-4-hydroxy-6-hydroxymethyl-7-8-dihydropteridinediphosphate  (cytosol)

11. 2-Amino-4-hydroxy-6-hydroxymethyl-7,8-dihydropteridine-, EC 2.5.1.15
   ABEE + 2-Amino-4-hydroxy-6-hydroxymethyl-7-8-dihydropteridinediphosphate => PPi + Dihydropteroate  (cytosol)

12. chorismate:L-glutamine aminotransferase, EC 2.6.1.85
   L-Glutamine + Chorismate => L-Glutamate + ADC  (cytosol)

13. Tetrahydrofolate:L-glutamate gamma-ligase (ADP-forming), EC 6.3.2.17
   ATP + L-Glutamate + Tetrahydrofolate => ADP + Phosphate + H+ + THF-L-glutamate  (cytosol)

14. NADH:6,7-dihydropteridine oxidoreductase, EC 1.5.1.34
   NADH + H+ + Dihydrobiopterin => NAD + Tetrahydrobiopterin  (cytosol)

15. NADPH:6,7-dihydropteridine oxidoreductase, EC 1.5.1.34
   NADPH + H+ + Dihydrobiopterin => NADP + Tetrahydrobiopterin  (cytosol)